# Ascorbate and aldarate metabolism - Cylindrospermopsis raciborskii
KEGG pathway crk00053
Organism: Cylindrospermopsis raciborskii (Prokaryotes > Bacteria > Cyanobacteriota > Cylindrospermopsis)
Derived from the reference map by orthology, which does not show that the pathway is active here.
Class: Metabolism > Carbohydrate metabolism

[UDP-GlcA/GalA biosynthesis, UDP-Glc => UDP-GlcA => UDP-GalA (module M00999, complete in this genome)]
Step 1: UDP-glucose => UDP-glucuronate. UDP-glucose + H2O + 2 NAD+ <=> UDP-glucuronate + 2 NADH + 2 H+ (R00286, EC 1.1.1.22). Catalysed by UDPglucose 6-dehydrogenase: L3I90_02975.
Step 2: UDP-glucuronate <=> UDP-D-galacturonate (R01385, EC 5.1.3.6). Catalysed by UDP-glucuronate 4-epimerase: L3I90_02860.

[Further reactions]
  D-Glucuronolactone <=> D-Glucarate. D-Glucuronolactone + NAD+ + 2 H2O <=> D-Glucarate + NADH + H+ (R02957, EC 1.2.1.3). Catalysed by aldehyde dehydrogenase (NAD+): L3I90_03375.
  2,5-Dioxopentanoate <=> 2-Oxoglutarate. 2,5-Dioxopentanoate + NADP+ + H2O <=> 2-Oxoglutarate + NADPH + H+ (R00264, EC 1.2.1.3). Catalysed by aldehyde dehydrogenase (NAD+): L3I90_03375.

[Modules complete in this genome]
  UDP-GlcA/GalA biosynthesis, UDP-Glc => UDP-GlcA => UDP-GalA (M00999)
